Glycolysis / Gluconeogenesis - Pseudohongiella spirulinae
KEGG pathway pspi00010
Organism: Pseudohongiella spirulinae (Prokaryotes > Bacteria > other Gammaproteobacteria > Pseudohongiella)
Projected from a reference pathway through KEGG orthologs, so not all of it need apply to this organism.
Class: Metabolism > Carbohydrate metabolism

Pyruvate oxidation, pyruvate => acetyl-CoA (module M00307, complete in this genome)
Step 1: Pyruvate + Thiamin diphosphate => 2-(alpha-Hydroxyethyl)thiamine diphosphate. Pyruvate + Thiamin diphosphate <=> 2-(alpha-Hydroxyethyl)thiamine diphosphate + CO2 (R00014, EC 1.2.4.1). Catalysed by pyruvate dehydrogenase E1 component: PS2015_2274.
Step 2: 2-(alpha-Hydroxyethyl)thiamine diphosphate + Enzyme N6-(lipoyl)lysine <=> [Dihydrolipoyllysine-residue acetyltransferase] S-acetyldihydrolipoyllysine + Thiamin diphosphate (R03270, EC 1.2.4.1). Catalysed by pyruvate dehydrogenase E1 component: PS2015_2274.
Step 3: [Dihydrolipoyllysine-residue acetyltransferase] S-acetyldihydrolipoyllysine <=> Acetyl-CoA + Enzyme N6-(dihydrolipoyl)lysine. Acetyl-CoA + Enzyme N6-(dihydrolipoyl)lysine <=> CoA + [Dihydrolipoyllysine-residue acetyltransferase] S-acetyldihydrolipoyllysine (R02569, EC 2.3.1.12). Catalysed by pyruvate dehydrogenase E2 component (dihydrolipoyllysine-residue acetyltransferase): PS2015_1279, PS2015_2273.
  Alternative to steps 1-3: Pyruvate => Acetyl-CoA. Pyruvate + CoA + NAD+ <=> Acetyl-CoA + CO2 + NADH + H+ (R00209, EC 1.2.1.104). Catalysed by pyruvate dehydrogenase E1 component: PS2015_2274; dihydrolipoyl dehydrogenase: PS2015_1492; pyruvate dehydrogenase E2 component (dihydrolipoyllysine-residue acetyltransferase): PS2015_1279, PS2015_2273.
Step 4: Enzyme N6-(dihydrolipoyl)lysine <=> Enzyme N6-(lipoyl)lysine. Enzyme N6-(dihydrolipoyl)lysine + NAD+ <=> Enzyme N6-(lipoyl)lysine + NADH + H+ (R07618, EC 1.8.1.4). Catalysed by dihydrolipoyl dehydrogenase: PS2015_1492.

Glycolysis (Embden-Meyerhof pathway), glucose => pyruvate (module M00001, partly present)
Step 1: alpha-D-Glucose => alpha-D-Glucose 6-phosphate. ATP + alpha-D-Glucose <=> ADP + alpha-D-Glucose 6-phosphate (R01786, EC 2.7.1.2). Catalysed by glucokinase: PS2015_2248.
Step 2: alpha-D-Glucose 6-phosphate <=> D-Fructose 6-phosphate (R13199, EC 5.3.1.9). Catalysed by glucose-6-phosphate isomerase: PS2015_522.
Step 3: D-Fructose 6-phosphate => D-Fructose 1,6-bisphosphate. ATP + D-Fructose 6-phosphate <=> ADP + D-Fructose 1,6-bisphosphate (R00756, EC 2.7.1.11). Catalysed by 6-phosphofructokinase 2: PS2015_1543; ATP-dependent phosphofructokinase / diphosphate-dependent phosphofructokinase: PS2015_536.
Step 4: D-Fructose 1,6-bisphosphate <=> Glycerone phosphate + D-Glyceraldehyde 3-phosphate (R01068, EC 4.1.2.13). Catalysed by fructose-bisphosphate aldolase, class II: PS2015_93.
Step 5: Glycerone phosphate <=> D-Glyceraldehyde 3-phosphate. D-Glyceraldehyde 3-phosphate <=> Glycerone phosphate (R01015, EC 5.3.1.1). Catalysed by triosephosphate isomerase (TIM): PS2015_2661.
Step 6: D-Glyceraldehyde 3-phosphate <=> 3-Phospho-D-glyceroyl phosphate. D-Glyceraldehyde 3-phosphate + Orthophosphate + NAD+ <=> 3-Phospho-D-glyceroyl phosphate + NADH + H+ (R01061, EC 1.2.1.12). Catalysed by glyceraldehyde 3-phosphate dehydrogenase (phosphorylating): PS2015_1872.
Step 7: 3-Phospho-D-glyceroyl phosphate <=> 3-Phospho-D-glycerate. ATP + 3-Phospho-D-glycerate <=> ADP + 3-Phospho-D-glyceroyl phosphate (R01512, EC 2.7.2.3). Catalysed by phosphoglycerate kinase: PS2015_92.
Step 8: 3-Phospho-D-glycerate <=> 2-Phospho-D-glycerate. 2-Phospho-D-glycerate <=> 3-Phospho-D-glycerate (R01518, EC 5.4.2.12). Catalysed by 2,3-bisphosphoglycerate-independent phosphoglycerate mutase: PS2015_464.
Step 9: 2-Phospho-D-glycerate <=> Phosphoenolpyruvate. 2-Phospho-D-glycerate <=> Phosphoenolpyruvate + H2O (R00658, EC 4.2.1.11). Catalysed by enolase 1/2/3: PS2015_1400.
Step 10: Phosphoenolpyruvate => Pyruvate. Reaction R00200. No gene is listed for this step.

Further reactions
  Oxaloacetate => Phosphoenolpyruvate. ATP + Oxaloacetate <=> ADP + Phosphoenolpyruvate + CO2 (R00341, EC 4.1.1.49). Catalysed by phosphoenolpyruvate carboxykinase (ATP): PS2015_441.
  beta-D-Glucose => beta-D-Glucose 6-phosphate. ATP + beta-D-Glucose <=> ADP + beta-D-Glucose 6-phosphate (R01600, EC 2.7.1.2). Catalysed by glucokinase: PS2015_2248.
  alpha-D-Glucose 6-phosphate <=> beta-D-Glucose 6-phosphate (R02739, EC 5.3.1.9). Catalysed by glucose-6-phosphate isomerase: PS2015_522.
  alpha-D-Glucose 6-phosphate <=> beta-D-Fructose 6-phosphate (R02740, EC 5.3.1.9). Catalysed by glucose-6-phosphate isomerase: PS2015_522.
  D-Fructose 6-phosphate <=> D-Fructose 1,6-bisphosphate. Diphosphate + D-Fructose 6-phosphate <=> Orthophosphate + D-Fructose 1,6-bisphosphate (R00764, EC 2.7.1.90). Catalysed by ATP-dependent phosphofructokinase / diphosphate-dependent phosphofructokinase: PS2015_536.
  Pyruvate <=> Phosphoenolpyruvate. ATP + Pyruvate + H2O <=> AMP + Phosphoenolpyruvate + Orthophosphate (R00199, EC 2.7.9.2). Catalysed by pyruvate, water dikinase: PS2015_1276.
  Pyruvate <=> Phosphoenolpyruvate. ATP + Pyruvate + Orthophosphate <=> AMP + Phosphoenolpyruvate + Diphosphate (R00206, EC 2.7.9.1). Catalysed by pyruvate, orthophosphate dikinase: PS2015_662.
  Acetate => Acetyl-CoA. ATP + Acetate + CoA <=> AMP + Diphosphate + Acetyl-CoA (R00235, EC 6.2.1.1). Catalysed by acetyl-CoA synthetase: PS2015_1277, PS2015_2362.
  Acetaldehyde <=> Acetate. Acetaldehyde + NAD+ + H2O <=> Acetate + NADH + H+ (R00710, EC 1.2.1.3). Catalysed by aldehyde dehydrogenase (NAD+): PS2015_553.
  Ethanol <=> Acetaldehyde. Ethanol + NAD+ <=> Acetaldehyde + NADH + H+ (R00754, EC 1.1.1.1). Catalysed by S-(hydroxymethyl)glutathione dehydrogenase / alcohol dehydrogenase: PS2015_948; alcohol dehydrogenase, propanol-preferring: PS2015_818.
  D-Glucose 1-phosphate <=> alpha-D-Glucose 6-phosphate (R00959, EC 5.4.2.2). Catalysed by phosphomannomutase / phosphoglucomutase: PS2015_2977.

Modules complete in this genome
  Pyruvate oxidation, pyruvate => acetyl-CoA (M00307)
